One subsystem of EMBL GEMs Paracoccus alcaliphilus DSM 8512, a genome-scale metabolic model of Paracoccus alcaliphilus DSM 8512: 15 reactions and 14 genes.
The model file names no subsystems; reactions are grouped by the subsystem or pathway that their identifiers have in BiGG, VMH, KEGG or MetaCyc, so a group may be only a fragment of its pathway.

1. Adenosylhomocysteinase, EC 3.3.1.1
   S-Adenosyl-L-homocysteine + H2O ⇌ Adenosine + L-Homocysteine  (cytosol)
   Genes: WP_090616678.1

2. Methionine synthase, EC 2.1.1.13
   5-Methyltetrahydrofolate + L-Homocysteine → H+ + L-Methionine + 5,6,7,8-Tetrahydrofolate  (cytosol)
   Genes: WP_090610120.1 or WP_090614685.1

3. Methionine adenosyltransferase, EC 2.5.1.6
   ATP + H2O + L-Methionine → S-Adenosyl-L-methionine + Phosphate + Diphosphate  (cytosol)
   Genes: WP_090616676.1

4. Methionine oxidation (spontaneous)
   Hydrogen peroxide + L-Methionine → H2O + L-Methionine Sulfoxide  (cytosol)
   Genes: none (spontaneous)

5. L-methionine-S-oxide reductase, EC 1.8.4.14
   L-Methionine Sulfoxide + Reduced thioredoxin → H2O + L-Methionine + Oxidized thioredoxin  (cytosol)
   Genes: WP_090611674.1 or WP_090611677.1 or (WP_090610734.1 and WP_090611086.1) or (WP_090610734.1 and WP_090611133.1)

6. Methionine oxidation 2 (spontaneous)
   Hydrogen peroxide + L-Methionine → H2O + L-methionine-R-sulfoxide  (cytosol)
   Genes: none (spontaneous)

7. L-methionine-R-sulfoxide reductase, EC 1.8.4.14
   L-methionine-R-sulfoxide + Reduced thioredoxin → H2O + L-Methionine + Oxidized thioredoxin  (cytosol)
   Genes: WP_090611674.1

8. METS, EC 2.1.1.13
   5-Methyltetrahydrofolate + L-Homocysteine → L-Methionine + 5,6,7,8-Tetrahydrofolate  (cytosol)
   Genes: WP_090610120.1

9. Homoserine O trans acetylase, EC 2.3.1.31
   Acetyl-CoA + L-Homoserine ⇌ CoA + O Acetyl L homoserine  (cytosol)
   Genes: WP_090610105.1 or WP_090614049.1

10. O acetylhomoserine  thiol  lyase, EC 2.5.1.49
   Hydrogen sulfide + O Acetyl L homoserine → Acetate + H+ + L-Homocysteine  (cytosol)
   Genes: WP_090614049.1

11. Homoserine O-succinyltransferase, EC 2.3.1.46
   L-Homoserine + Succinyl-CoA → CoA + O-Succinyl-L-homoserine  (cytosol)
   Genes: WP_090610105.1

12. O-succinylhomoserine lyase (L-cysteine), EC 2.5.1.48
   L-Cysteine + O-Succinyl-L-homoserine → L-Cystathionine + H+ + Succinate  (cytosol)
   Genes: WP_090614049.1 or (WP_090614590.1 and WP_090617414.1)

13. Cystathionine b-lyase, EC 4.4.1.8
   L-Cystathionine + H2O → L-Homocysteine + Ammonium + Pyruvate  (cytosol)
   Genes: WP_090610619.1 or WP_090614049.1

14. O-succinylhomoserine lyase (H2S), EC 2.5.1.48
   Hydrogen sulfide + O-Succinyl-L-homoserine → H+ + L-Homocysteine + Succinate  (cytosol)
   Genes: WP_090614049.1

15. O succinylhomoserine lyase  elimination   reversible, EC 4.2.99.9
   H2O + O-Succinyl-L-homoserine → 2-Oxobutanoate + H+ + Ammonium + Succinate  (cytosol)
   Genes: WP_090614590.1 and WP_090617414.1

Subsystem: Methionine Metabolism